# Ido2
Organism: Rattus norvegicus (translated from human by orthology)
Identifier: F1LV46
Protein name: Indoleamine 2,3-dioxygenase 2

Regulation collected from pathway and interaction resources:
1. A0A8I5ZWH2 induces transcription of Ido2 [TRRUST; PMID 21176371, 21575365]
2. Ptma (Prothymosin alpha) induces transcription of Ido2 [TRRUST; PMID 21176371, 21575365]